Pathway: TGF-beta signaling pathway - Apis florea (little honeybee)
KEGG pathway aflr04350
Organism: Apis florea (little honeybee) (Eukaryotes > Animals > Insects > Hymenoptera)
Genes are placed on KEGG's reference pathway by orthology. The organism may not use every step.
Class: Environmental Information Processing > Signal transduction

The transforming growth factor-beta (TGF-beta) family members, which include TGF-betas, activins and bone morphogenetic proteins (BMPs), are structurally related secreted cytokines found in species ranging from worms and insects to mammals. A wide spectrum of cellular functions such as proliferation, apoptosis, differentiation and migration are regulated by TGF-beta family members. TGF-beta family member binds to the Type II receptor and recruits Type I, whereby Type II receptor phosphorylates and activates Type I. The Type I receptor, in turn, phosphorylates receptor-activated Smads ( R-Smads: Smad1, Smad2, Smad3, Smad5, and Smad8). Once phosphorylated, R-Smads associate with the co-mediator Smad, Smad4, and the heteromeric complex then translocates into the nucleus. In the nucleus, Smad complexes activate specific genes through cooperative interactions with other DNA-binding and coactivator (or co-repressor) proteins.

## Interactions and regulation (reference wiring, genes placed by orthology)
  Key: -> activation, -| inhibition, => induced expression, =| repressed expression, --- binding, -+- dissociation, ..> indirect effect, -/- lost interaction, ... state change.
  LOC100870153 -> tkv/sax
  tkv/sax -> Mad (phosphorylation)
  tkv/sax --- wit; fra
  Actbeta -> tkv/sax
  100870030 [NBL1] -| gbb/LOC100870153/100863580 [BMP7]
  gbb/LOC100870153/100863580 [BMP7] -> wit
  sog -| gbb/LOC100870153/100863580 [BMP7]
  Mad -> Med
  100868069 [BAMBI] -| tkv/sax
  rl -| Mad; Smox
  Smox -> Med
  MAN1 -| Mad; Smox
  100868069 [BAMBI] -| babo
  babo -> Smox (phosphorylation)
  Dad -| Smox; Mad
  Dad --- Smurf
  Smurf -| babo
  Sara -+- Smox
  the complex of Med + Smox -> the complex of Dp + LOC100871997 + 100873021 [RBL1]
  the complex of Dp + LOC100871997 + 100873021 [RBL1] =| Myc
  the complex of SkpA + Cul1 + Roc1a -| Smox
  100867427 [SKI] --- the complex of Smr + HDAC1 + Sin3A
  the complex of 100867427 [SKI] + Smr + HDAC1 + Sin3A -| Med
  100870710 [TGIF1] -| Smox
  Actbeta -> put
  100868069 [BAMBI] -| sax
  sax -> Smox (phosphorylation)
  Rho1 -> ROCK2
  mts/Pp2A-29B -> LOC100870639/LOC100872006 (dephosphorylation)

## Genes
  SkpA (100862999): S-phase kinase-associated protein 1 isoform X1 [K03094]
  Cul1 (100872133): cullin 1 [K03347]
  Pp2A-29B (100868269): serine\/threonine-protein phosphatase 2A 65 kDa regulatory subunit A alpha isoform isoform X2 [K03456]
  Roc1a (100864775): RING-box protein 1A isoform X1 [K03868; EC 2.3.2.32]
  rl (100863792): mitogen-activated protein kinase 1 [K04371; EC 2.7.11.24]
  Myc (105735372): uncharacterized protein LOC105735372 isoform X1 [K04377]
  mts (100869181): serine/threonine-protein phosphatase 2A catalytic subunit alpha isoform [K04382; EC 3.1.3.16]
  100872466: LOW QUALITY PROTEIN: CREB-binding protein [K04498; EC 2.3.1.48]
  Med (100869046): mothers against decapentaplegic homolog 4 isoform X1 [K04501]
  Rho1 (100872791): Ras homolog gene family, member A [K04513]
  ROCK2 (100871504): rho-associated protein kinase 1 isoform X1 [K04514; EC 2.7.11.39]
  Smr (100870567): LOW QUALITY PROTEIN: uncharacterized protein LOC100870567 [K04650]
  sog (100872293): chordin [K04657]
  LOC100870153 (100870153): bone morphogenetic protein 4 [K04662]
  gbb (100870403): bone morphogenetic protein 5 [K04663]
  wit (100864980): LOW QUALITY PROTEIN: bone morphogenetic protein receptor type-2 [K04671; EC 2.7.11.30]
  babo (100872723): TGF-beta receptor type-1 isoform X1 [K04674; EC 2.7.11.30]
  sax (100866361): activin receptor type-1 isoform X1 [K04675; EC 2.7.11.30]
  Mad (100865795): mothers against decapentaplegic homolog 1 [K04676]
  Dad (100865353): mothers against decapentaplegic homolog 6 [K04677]
  Smurf (100865131): E3 ubiquitin-protein ligase SMURF2 isoform X2 [K04678; EC 2.3.2.26]
  Sara (100870776): MAD, mothers against decapentaplegic interacting protein [K04679]
  100873021: retinoblastoma-like protein 1 [K04681]
  LOC100871997 (100871997): transcription factor E2F4/5 [K04682]
  Dp (100864406): LOW QUALITY PROTEIN: transcription factor Dp-1 [K04683]
  LOC100870639 (100870639): LOW QUALITY PROTEIN: ribosomal protein S6 kinase beta-1 [K04688; EC 2.7.11.1]
  LOC100872006 (100872006): ribosomal protein S6 kinase beta-1 isoform X1 [K04688; EC 2.7.11.1]
  HDAC1 (100864897): histone deacetylase HDAC1 [K06067; EC 3.5.1.98]
  fra (100863298): neogenin [K06766]
  LOC100871808 (100871808): fibrillin 1 [K06825]
  100868069: BMP and activin membrane-bound inhibitor [K10162]
  Sin3A (100872651): LOW QUALITY PROTEIN: paired amphipathic helix protein Sin3a [K11644]
  tkv (100868804): LOW QUALITY PROTEIN: bone morphogenetic protein receptor type-1B [K13578; EC 2.7.11.30]
  put (100867235): activin receptor type-2A isoform X2 [K13596; EC 2.7.11.30]
  100863580: bone morphogenetic protein 7 [K16621]
  100870710: homeobox protein TGIF1 [K19383]
  MAN1 (100863894): inner nuclear membrane protein Man1 [K19410]
  100870030: neuroblastoma suppressor of tumorigenicity 1 [K19558]
  Actbeta (100866812): inhibin beta B chain [K22687]
  Smox (100864028): mothers against decapentaplegic homolog 3 isoform X1 [K23605]
  100867427: Ski oncogene [K26503]
